Citric acid cycle in Dehalobacterium formicoaceticum DMC
Subsystem of AGORA2 Dehalobacterium formicoaceticum DMC, a genome-scale metabolic model of Dehalobacterium formicoaceticum DMC, version 2.01. It holds 13 reactions and 8 genes.

reaction | equation | compartment | EC | gene rule | PMID
ACONTa: aconitase (half-reaction A, Citrate hydro-lyase) | Citrate <=> cis-Aconitate + H2O | cytosol | 4.2.1.3 | CEQ75_RS13790 and unknown gene | -
ACONTb: aconitase (half-reaction B, Isocitrate hydro-lyase) | cis-Aconitate + H2O <=> Isocitrate | cytosol | 4.2.1.3 | unknown gene and CEQ75_RS13790 | -
ICDHx: isocitrate dehydrogenase NAD | Isocitrate + NAD+ <=> 2-Oxoglutarate + CO2 + NADH | cytosol | 1.1.1.41 | - | -
ICDHyr: isocitrate dehydrogenase (NADP) | Isocitrate + NADP+ <=> 2-Oxoglutarate + CO2 + NADPH | cytosol | 1.1.1.42 | - | -
OOR2r: 2-oxoglutarate synthase (rev) | CO2 + Reduced ferredoxin + Succinyl-CoA <=> 2-Oxoglutarate + CoA + Oxidized ferredoxin + H+ | cytosol | 1.2.7.3 | CEQ75_RS08550 or CEQ75_RS08545 | -
OAASr: Oxaloacetate synthase, reversible | Citrate + CoA + H+ <=> Acetyl-CoA + H2O + Oxaloacetate | cytosol | 2.3.3.1, 2.3.3.3, 4.1.3.7 | CEQ75_RS09910 | -
SUCD4: succinate dehyrdogenase | FADH2 + Ubiquinone-8 <=> FAD + Ubiquinol-8 | cytosol | 1.3.99.1 | unknown gene and CEQ75_RS13660 | -
FRD2: fumarate reductase | Fumarate + Menaquinol 8 => Menaquinone 8 + Succinate | cytosol | 1.3.99.1 | CEQ75_RS13660 or (unknown gene and CEQ75_RS13660) | -
SUCD1: succinate dehydrogenase | FAD + Succinate <=> FADH2 + Fumarate | cytosol | 1.3.5.2 | CEQ75_RS13660 and unknown genes | -
FRD3: fumarate reductase | 2-Demethylmenaquinol 8 + Fumarate => 2-Demethylmenaquinone 8 + Succinate | cytosol | 1.3.99.1 | CEQ75_RS13660 or (unknown gene and CEQ75_RS13660) | -
SUCDi: succinate dehydrogenase (irreversible) | Ubiquinone-8 + Succinate => Fumarate + Ubiquinol-8 | cytosol | 1.3.5.2 | CEQ75_RS13660 or (unknown gene and CEQ75_RS13660) | -
FUM: Fumarase | Fumarate + H2O <=> L-malate | cytosol | 4.2.1.2 | CEQ75_RS08105 or CEQ75_RS08110 | -
SUCOAS: succinyl-CoA synthetase (ADP-forming) | ATP + CoA + Succinate <=> ADP + phosphate + Succinyl-CoA | cytosol | 6.2.1.5 | CEQ75_RS08345 and unknown gene | -